# Ubiquinone and other terpenoid-quinone biosynthesis - Flavobacterium nakdongense
KEGG pathway fnd00130
Organism: Flavobacterium nakdongense (Prokaryotes > Bacteria > Bacteroidota > Flavobacterium)
Derived from the reference map by orthology, which does not show that the pathway is active here.
Only part of this genome's gene assignments is listed here.
Class: Metabolism > Metabolism of cofactors and vitamins

Reactions:
  Chorismate <=> Isochorismate (R01717, EC 5.4.4.2). Catalysed by isochorismate synthase: RF683_03330.
  Isochorismate => 2-Succinyl-5-enolpyruvyl-6-hydroxy-3-cyclohexene-1-carboxylate. Isochorismate + 2-Oxoglutarate <=> 2-Succinyl-5-enolpyruvyl-6-hydroxy-3-cyclohexene-1-carboxylate + CO2 (R08165, EC 2.2.1.9). Catalysed by 2-succinyl-5-enolpyruvyl-6-hydroxy-3-cyclohexene-1-carboxylate synthase: menD (RF683_03135).
  2-Succinylbenzoyl-CoA <=> 1,4-Dihydroxy-2-naphthoyl-CoA. 2-Succinylbenzoyl-CoA <=> 1,4-Dihydroxy-2-naphthoyl-CoA + H2O (R07263, EC 4.1.3.36). Catalysed by naphthoate synthase: RF683_04245.
  2-Methoxy-6-all-trans-polyprenyl-1,4-benzoquinol => 5-Methoxy-2-methyl-3-(all-trans-polyprenyl)benzene-1,4-diol. S-Adenosyl-L-methionine + 2-Methoxy-6-all-trans-polyprenyl-1,4-benzoquinol <=> S-Adenosyl-L-homocysteine + 5-Methoxy-2-methyl-3-(all-trans-polyprenyl)benzene-1,4-diol (R09737, EC 2.1.1.201). Catalysed by demethylmenaquinone methyltransferase / 2-methoxy-6-polyprenyl-1,4-benzoquinol methylase: ubiE (RF683_08540).
  1,4-Dihydroxy-2-naphthoate + all-trans-Polyprenyl diphosphate => Demethylmenaquinol. all-trans-Polyprenyl diphosphate + 1,4-Dihydroxy-2-naphthoate <=> Demethylmenaquinol + Diphosphate + CO2 (R10757, EC 2.5.1.74). Catalysed by 1,4-dihydroxy-2-naphthoate polyprenyltransferase: menA (RF683_04250).
  Demethylmenaquinol => Menaquinol. Demethylmenaquinol + S-Adenosyl-L-methionine <=> Menaquinol + S-Adenosyl-L-homocysteine (R09736, EC 2.1.1.163). Catalysed by demethylmenaquinone methyltransferase / 2-methoxy-6-polyprenyl-1,4-benzoquinol methylase: ubiE.
  4-Hydroxybenzoyl-CoA => 4-Hydroxybenzoate. 4-Hydroxybenzoyl-CoA + H2O <=> 4-Hydroxybenzoate + CoA (R01301, EC 3.1.2.23). Catalysed by 4-hydroxybenzoyl-CoA thioesterase: RF683_09245.
  2-Polyprenyl-6-methoxy-1,4-benzoquinone + S-Adenosyl-L-methionine <=> 2-Polyprenyl-3-methyl-6-methoxy-1,4-benzoquinone + S-Adenosyl-L-homocysteine (R08774). Catalysed by demethylmenaquinone methyltransferase / 2-methoxy-6-polyprenyl-1,4-benzoquinol methylase: ubiE.
